Pyrimidine metabolism in Lelliottia amnigena
Subsystem of Lelliottia_amnigena_S30_bc30_testmultiplegenomes (TheMEMOLab/SalmonMicrobialGenomeAtlas_SMGA), a genome-scale metabolic model of Lelliottia amnigena. It holds 75 reactions and 47 genes.
The model file names no subsystems; reactions are grouped by the subsystem or pathway that their identifiers have in BiGG, VMH, KEGG or MetaCyc, so a group may be only a fragment of its pathway.

- ATP + 2do5hmc5dp → ADP + 2do5hmc5tp in the cytosol. ATP 2 deoxy 5 hydroxymethylcytidine 5 diphosphate phosphotransferase (EC 2.7.4.6), encoded by Lelliottia_amnigena_S30_bc30__testmultiplegenomes.RAST.CDS.3445.
- H2O + UDP → 2 H+ + Phosphate + UMP in the cytosol. UDP phosphohydrolase (EC 3.6.1.5, 3.6.1.6), encoded by Lelliottia_amnigena_S30_bc30__testmultiplegenomes.RAST.CDS.1989.
- ATP + H+ + UMP ⇌ ADP + UDP in the cytosol. ATP UMP phosphotransferase (EC 2.7.4.14, 2.7.4.22, 2.7.4.4), encoded by Lelliottia_amnigena_S30_bc30__testmultiplegenomes.RAST.CDS.1345.
- H2O + UMP → Phosphate + Uridine in the cytosol. Uridine 5 monophosphate phosphohydrolase (EC 3.1.3.5), encoded by (Lelliottia_amnigena_S30_bc30__testmultiplegenomes.RAST.CDS.3171 or Lelliottia_amnigena_S30_bc30__testmultiplegenomes.RAST.CDS.2304 or Lelliottia_amnigena_S30_bc30__testmultiplegenomes.RAST.CDS.3468) or (Lelliottia_amnigena_S30_bc30__testmultiplegenomes.RAST.CDS.707 or Lelliottia_amnigena_S30_bc30__testmultiplegenomes.RAST.CDS.1123 or Lelliottia_amnigena_S30_bc30__testmultiplegenomes.RAST.CDS.708) or Lelliottia_amnigena_S30_bc30__testmultiplegenomes.RAST.CDS.3171.
- ATP + Uridine → H+ + ADP + UMP in the cytosol. ATP uridine 5 phosphotransferase (EC 2.7.1.48), encoded by Lelliottia_amnigena_S30_bc30__testmultiplegenomes.RAST.CDS.3795.
- ITP + Uridine ⇌ H+ + UMP + IDP in the cytosol. ITP uridine 5 phosphotransferase (EC 2.7.1.48), encoded by Lelliottia_amnigena_S30_bc30__testmultiplegenomes.RAST.CDS.3795.
- Cytidine + ITP ⇌ H+ + CMP + IDP in the cytosol. ITP cytidine 5 phosphotransferase (EC 2.7.1.48), encoded by Lelliottia_amnigena_S30_bc30__testmultiplegenomes.RAST.CDS.3795.
- Uridine + DATP ⇌ H+ + UMP + DADP in the cytosol. dATP uridine 5 phosphotransferase (EC 2.7.1.48), encoded by Lelliottia_amnigena_S30_bc30__testmultiplegenomes.RAST.CDS.3795.
- Cytidine + DATP ⇌ H+ + CMP + DADP in the cytosol. dATP cytidine 5 phosphotransferase (EC 2.7.1.48), encoded by Lelliottia_amnigena_S30_bc30__testmultiplegenomes.RAST.CDS.3795.
- Uridine + DGTP ⇌ H+ + UMP + DGDP in the cytosol. dGTP uridine 5 phosphotransferase (EC 2.7.1.48), encoded by Lelliottia_amnigena_S30_bc30__testmultiplegenomes.RAST.CDS.3795.
- Cytidine + DGTP ⇌ H+ + CMP + DGDP in the cytosol. dGTP cytidine 5 phosphotransferase (EC 2.7.1.48), encoded by Lelliottia_amnigena_S30_bc30__testmultiplegenomes.RAST.CDS.3795.
- Uridine + DCTP ⇌ H+ + UMP + DCDP in the cytosol. dCTP uridine 5 phosphotransferase (EC 2.7.1.48), encoded by Lelliottia_amnigena_S30_bc30__testmultiplegenomes.RAST.CDS.3795.
- ATP + H+ + DCMP ⇌ ADP + DCDP in the cytosol. ATP dCMP phosphotransferase (EC 2.7.4.14, 2.7.4.25), encoded by Lelliottia_amnigena_S30_bc30__testmultiplegenomes.RAST.CDS.675.
- ATP + DCDP ⇌ ADP + DCTP in the cytosol. ATP dCDP phosphotransferase (EC 2.7.4.6), encoded by Lelliottia_amnigena_S30_bc30__testmultiplegenomes.RAST.CDS.3445.
- H2O + H+ + DCTP → Ammonium + DUTP in the cytosol. dCTP aminohydrolase (EC 3.5.4.13), encoded by Lelliottia_amnigena_S30_bc30__testmultiplegenomes.RAST.CDS.3796.
- H2O + DUTP → 2 H+ + Diphosphate + DUMP in the cytosol. dUTP nucleotidohydrolase (EC 3.6.1.19, 3.6.1.23), encoded by Lelliottia_amnigena_S30_bc30__testmultiplegenomes.RAST.CDS.2012.
- ATP + H+ + DUMP ⇌ ADP + DUDP in the cytosol. ATP dUMP phosphotransferase (EC 2.7.4.4, 2.7.4.9), encoded by Lelliottia_amnigena_S30_bc30__testmultiplegenomes.RAST.CDS.481.
- ATP + DUDP ⇌ ADP + DUTP in the cytosol. ATP dUDP phosphotransferase (EC 2.7.4.6), encoded by Lelliottia_amnigena_S30_bc30__testmultiplegenomes.RAST.CDS.3445.
- Uridine + DUTP ⇌ H+ + UMP + DUDP in the cytosol. dUTP uridine 5 phosphotransferase (EC 2.7.1.48), encoded by Lelliottia_amnigena_S30_bc30__testmultiplegenomes.RAST.CDS.3795.
- Cytidine + DUTP ⇌ H+ + CMP + DUDP in the cytosol. dUTP cytidine 5 phosphotransferase (EC 2.7.1.48), encoded by Lelliottia_amnigena_S30_bc30__testmultiplegenomes.RAST.CDS.3795.
- 5,10-Methylenetetrahydrofolate + DUMP → 7,8-Dihydrofolate + DTMP in the cytosol. 5 10 Methylenetetrahydrofolate dUMP C methyltransferase (EC 2.1.1.45), encoded by Lelliottia_amnigena_S30_bc30__testmultiplegenomes.RAST.CDS.3108.
- H2O + DTMP → Phosphate + Thymidine in the cytosol. Thymidylate 5 phosphohydrolase (EC 3.1.3.35, 3.1.3.5), encoded by (Lelliottia_amnigena_S30_bc30__testmultiplegenomes.RAST.CDS.3468 or Lelliottia_amnigena_S30_bc30__testmultiplegenomes.RAST.CDS.2304 or Lelliottia_amnigena_S30_bc30__testmultiplegenomes.RAST.CDS.3171) or (Lelliottia_amnigena_S30_bc30__testmultiplegenomes.RAST.CDS.1123 or Lelliottia_amnigena_S30_bc30__testmultiplegenomes.RAST.CDS.707 or Lelliottia_amnigena_S30_bc30__testmultiplegenomes.RAST.CDS.708) or Lelliottia_amnigena_S30_bc30__testmultiplegenomes.RAST.CDS.3171.
- ATP + Thymidine → H+ + ADP + DTMP in the cytosol. ATP thymidine 5 phosphotransferase (EC 2.7.1.21), encoded by Lelliottia_amnigena_S30_bc30__testmultiplegenomes.RAST.CDS.4246.
- ATP + H+ + DTMP ⇌ ADP + DTDP in the cytosol. ATP dTMP phosphotransferase (EC 2.7.4.12, 2.7.4.13, 2.7.4.9), encoded by Lelliottia_amnigena_S30_bc30__testmultiplegenomes.RAST.CDS.481.
- ATP + DTDP ⇌ ADP + DTTP in the cytosol. ATP dTDP phosphotransferase (EC 2.7.4.6), encoded by Lelliottia_amnigena_S30_bc30__testmultiplegenomes.RAST.CDS.3445.
- Cytidine + DTTP → H+ + CMP + DTDP in the cytosol. dTTP cytidine 5 phosphotransferase (EC 2.7.1.48), encoded by Lelliottia_amnigena_S30_bc30__testmultiplegenomes.RAST.CDS.3795.
- Uridine + DTTP → H+ + UMP + DTDP in the cytosol. dTTP uridine 5 phosphotransferase (EC 2.7.1.48), encoded by Lelliottia_amnigena_S30_bc30__testmultiplegenomes.RAST.CDS.3795.
- Phosphate + Thymidine ⇌ Thymine + 2-Deoxy-D-ribose 1-phosphate in the cytosol. thymidine phosphate deoxy alpha D ribosyltransferase (EC 2.4.2.2, 2.4.2.4), encoded by Lelliottia_amnigena_S30_bc30__testmultiplegenomes.RAST.CDS.1525.
- Phosphate + Deoxyuridine ⇌ Uracil + 2-Deoxy-D-ribose 1-phosphate in the cytosol. deoxyuridine orthophosphate 2 deoxy D ribosyltransferase (EC 2.4.2.1, 2.4.2.23, 2.4.2.3), encoded by Lelliottia_amnigena_S30_bc30__testmultiplegenomes.RAST.CDS.1522.
- 5-Phospho-alpha-D-ribose 1-diphosphate + Uracil → H+ + Diphosphate + UMP in the cytosol. UMP diphosphate phospho alpha D ribosyltransferase (EC 2.4.2.9), encoded by Lelliottia_amnigena_S30_bc30__testmultiplegenomes.RAST.CDS.3473.
- H2O + Uridine ⇌ Uracil + D-Ribose in the cytosol. Uridine ribohydrolase (EC 3.2.2.3, 3.2.2.8), encoded by Lelliottia_amnigena_S30_bc30__testmultiplegenomes.RAST.CDS.924.
- H2O + Cytidine ⇌ Cytosine + D-Ribose in the cytosol. Cytidine ribohydrolase (EC 3.2.2.3, 3.2.2.8), encoded by Lelliottia_amnigena_S30_bc30__testmultiplegenomes.RAST.CDS.924.
- H2O + CMP ⇌ Alpha-D-Ribose 5-phosphate + Cytosine in the cytosol. Cytidine 5 monophosphate phosphoribohydrolase (EC 3.2.2.10), encoded by Lelliottia_amnigena_S30_bc30__testmultiplegenomes.RAST.CDS.3135.
- H2O + H+ + Cytosine → Ammonium + Uracil in the cytosol. Cytosine aminohydrolase (EC 3.5.4.1), encoded by Lelliottia_amnigena_S30_bc30__testmultiplegenomes.RAST.CDS.2547.
- Phosphate + Uridine ⇌ Uracil + Alpha-D-Ribose 1-phosphate in the cytosol. Uridine phosphate alpha D ribosyltransferase (EC 2.4.2.2, 2.4.2.3), encoded by Lelliottia_amnigena_S30_bc30__testmultiplegenomes.RAST.CDS.2350.
- O2 + Uracil + Reduced FMN → FMN + (2Z)-3-(carbamoylamino)prop-2-eneperoxoic acid in the cytosol. uracil FMNH2 oxygen oxidoreductase uracil hydroxylating ring opening (EC 1.14.99.46), encoded by Lelliottia_amnigena_S30_bc30__testmultiplegenomes.RAST.CDS.563.
- H2O + (2Z)-3-(carbamoylamino)prop-2-eneperoxoic acid ⇌ H+ + cbmt + (2Z)-3-aminoprop-2-eneperoxoic acid in the cytosol. Z 3 ureidoacrylate peracid amidohydrolase (EC 3.5.1.-, 3.5.1.110), encoded by Lelliottia_amnigena_S30_bc30__testmultiplegenomes.RAST.CDS.564.
- H2O + (2Z)-3-(carbamoylamino)prop-2-enoate ⇌ H+ + cbmt + (2Z)-3-aminoprop-2-enoate in the cytosol. Ureidoacrylate amidohydrolase (EC 3.5.1.110), encoded by Lelliottia_amnigena_S30_bc30__testmultiplegenomes.RAST.CDS.564.
- H2O + H+ + (2Z)-3-aminoprop-2-enoate → Ammonium + Malonate semialdehyde in the cytosol. R09983 (EC 3.5.1.-), encoded by Lelliottia_amnigena_S30_bc30__testmultiplegenomes.RAST.CDS.566.
- NADP+ + 3-Hydroxypropanoate ⇌ H+ + NADPH + Malonate semialdehyde in the cytosol. 3 hydroxypropionate NADP plus oxidoreductase (EC 1.1.1.-, 1.1.1.298), encoded by Lelliottia_amnigena_S30_bc30__testmultiplegenomes.RAST.CDS.567 or (Lelliottia_amnigena_S30_bc30__testmultiplegenomes.RAST.CDS.4746 or Lelliottia_amnigena_S30_bc30__testmultiplegenomes.RAST.CDS.4745).
- H2O + DUMP → Phosphate + Deoxyuridine in the cytosol. 2 Deoxyuridine 5 monophosphate phosphohydrolase (EC 3.1.3.5), encoded by Lelliottia_amnigena_S30_bc30__testmultiplegenomes.RAST.CDS.3171 or Lelliottia_amnigena_S30_bc30__testmultiplegenomes.RAST.CDS.3171 or (Lelliottia_amnigena_S30_bc30__testmultiplegenomes.RAST.CDS.707 or Lelliottia_amnigena_S30_bc30__testmultiplegenomes.RAST.CDS.1123 or Lelliottia_amnigena_S30_bc30__testmultiplegenomes.RAST.CDS.708) or (Lelliottia_amnigena_S30_bc30__testmultiplegenomes.RAST.CDS.2304 or Lelliottia_amnigena_S30_bc30__testmultiplegenomes.RAST.CDS.3171 or Lelliottia_amnigena_S30_bc30__testmultiplegenomes.RAST.CDS.3468).
- ATP + Deoxyuridine → H+ + ADP + DUMP in the cytosol. ATP deoxyuridine 5 phosphotransferase (EC 2.7.1.21), encoded by Lelliottia_amnigena_S30_bc30__testmultiplegenomes.RAST.CDS.4246.
- Cytidine + DCTP ⇌ H+ + CMP + DCDP in the cytosol. dCTP cytidine 5 phosphotransferase (EC 2.7.1.48), encoded by Lelliottia_amnigena_S30_bc30__testmultiplegenomes.RAST.CDS.3795.
- UTP + Uridine → H+ + UDP + UMP in the cytosol. UTP uridine 5 phosphotransferase (EC 2.7.1.48), encoded by Lelliottia_amnigena_S30_bc30__testmultiplegenomes.RAST.CDS.3795.
- GTP + Uridine → H+ + UMP + GDP in the cytosol. GTP uridine 5 phosphotransferase (EC 2.7.1.48), encoded by Lelliottia_amnigena_S30_bc30__testmultiplegenomes.RAST.CDS.3795.
- ATP + UDP ⇌ ADP + UTP in the cytosol. ATP UDP phosphotransferase (EC 2.7.4.6), encoded by Lelliottia_amnigena_S30_bc30__testmultiplegenomes.RAST.CDS.3445.
- UTP + Cytidine → H+ + UDP + CMP in the cytosol. UTP cytidine 5 phosphotransferase (EC 2.7.1.48), encoded by Lelliottia_amnigena_S30_bc30__testmultiplegenomes.RAST.CDS.3795.
- ATP + Ammonium + UTP → 2 H+ + ADP + Phosphate + CTP in the cytosol. UTP ammonia ligase ADP forming (EC 6.3.4.2), encoded by Lelliottia_amnigena_S30_bc30__testmultiplegenomes.RAST.CDS.3151.
- H2O + CTP → 2 H+ + Diphosphate + CMP in the cytosol. CTP diphosphohydrolase diphosphate forming (EC 3.6.1.-, 3.6.1.65, 3.6.1.8), encoded by Lelliottia_amnigena_S30_bc30__testmultiplegenomes.RAST.CDS.3150.
- H2O + H+ + CTP → Ammonium + UTP in the cytosol. CTP aminohydrolase (EC 3.5.4.13), encoded by Lelliottia_amnigena_S30_bc30__testmultiplegenomes.RAST.CDS.3796.
- ATP + H2O + L-Glutamine + UTP → 2 H+ + ADP + Phosphate + L-Glutamate + CTP in the cytosol. UTP L glutamine amido ligase ADP forming (EC 6.3.4.2), encoded by Lelliottia_amnigena_S30_bc30__testmultiplegenomes.RAST.CDS.3151.
- ATP + CDP ⇌ ADP + CTP in the cytosol. ATP CDP phosphotransferase (EC 2.7.4.6), encoded by Lelliottia_amnigena_S30_bc30__testmultiplegenomes.RAST.CDS.3445.
- CTP + Reduced thioredoxin → H2O + DCTP + Oxidized thioredoxin in the cytosol. 2 Deoxyuridine 5 triphosphate oxydized thioredoxin 2 oxidoreductase (EC 1.17.4.2), encoded by Lelliottia_amnigena_S30_bc30__testmultiplegenomes.RAST.CDS.1655.
- H+ + NADPH + Oxidized thioredoxin ⇌ NADP+ + Reduced thioredoxin in the cytosol. NADPH oxidized thioredoxin oxidoreductase (EC 1.6.4.5, 1.8.1.9), encoded by Lelliottia_amnigena_S30_bc30__testmultiplegenomes.RAST.CDS.697.
- UTP + Reduced thioredoxin → H2O + DUTP + Oxidized thioredoxin in the cytosol. 2 Deoxyuridine 5 triphosphate oxydized thioredoxin 2 oxidoreductase (EC 1.17.4.2), encoded by Lelliottia_amnigena_S30_bc30__testmultiplegenomes.RAST.CDS.1655.
- UDP + Reduced thioredoxin → H2O + DUDP + Oxidized thioredoxin in the cytosol. 2 Deoxyuridine 5 diphosphate oxidized thioredoxin 2 oxidoreductase (EC 1.17.4.1), encoded by (Lelliottia_amnigena_S30_bc30__testmultiplegenomes.RAST.CDS.3237 and (Lelliottia_amnigena_S30_bc30__testmultiplegenomes.RAST.CDS.3239 or Lelliottia_amnigena_S30_bc30__testmultiplegenomes.RAST.CDS.3238)) or Lelliottia_amnigena_S30_bc30__testmultiplegenomes.RAST.CDS.3645 or Lelliottia_amnigena_S30_bc30__testmultiplegenomes.RAST.CDS.3646.
- CDP + Reduced thioredoxin → H2O + DCDP + Oxidized thioredoxin in the cytosol. 2 Deoxycytidine diphosphate oxidized thioredoxin 2 oxidoreductase (EC 1.17.4.1), encoded by ((Lelliottia_amnigena_S30_bc30__testmultiplegenomes.RAST.CDS.3238 or Lelliottia_amnigena_S30_bc30__testmultiplegenomes.RAST.CDS.3239) and Lelliottia_amnigena_S30_bc30__testmultiplegenomes.RAST.CDS.3237) or Lelliottia_amnigena_S30_bc30__testmultiplegenomes.RAST.CDS.3645 or Lelliottia_amnigena_S30_bc30__testmultiplegenomes.RAST.CDS.3646.
- H2O + UTP → 2 H+ + Diphosphate + UMP in the cytosol. Uridine triphosphate pyrophosphohydrolase (EC 3.6.1.19, 3.6.1.8), encoded by Lelliottia_amnigena_S30_bc30__testmultiplegenomes.RAST.CDS.3150.
- H2O + UDPglucose → 2 H+ + UMP + D-Glucose 1-phosphate in the cytosol. UDP glucose glucophosphohydrolase (EC 3.6.1.45, 3.6.1.8, 3.6.1.9), encoded by Lelliottia_amnigena_S30_bc30__testmultiplegenomes.RAST.CDS.1123.
- H2O + CMP → Phosphate + Cytidine in the cytosol. Cytidine 5 monophosphate phosphohydrolase (EC 3.1.3.5, 3.1.3.91), encoded by (Lelliottia_amnigena_S30_bc30__testmultiplegenomes.RAST.CDS.3468 or Lelliottia_amnigena_S30_bc30__testmultiplegenomes.RAST.CDS.2304 or Lelliottia_amnigena_S30_bc30__testmultiplegenomes.RAST.CDS.3171) or (Lelliottia_amnigena_S30_bc30__testmultiplegenomes.RAST.CDS.708 or Lelliottia_amnigena_S30_bc30__testmultiplegenomes.RAST.CDS.707 or Lelliottia_amnigena_S30_bc30__testmultiplegenomes.RAST.CDS.1123) or Lelliottia_amnigena_S30_bc30__testmultiplegenomes.RAST.CDS.3171.
- ATP + Cytidine → H+ + ADP + CMP in the cytosol. ATP cytidine 5 phosphotransferase (EC 2.7.1.-, 2.7.1.213, 2.7.1.48), encoded by Lelliottia_amnigena_S30_bc30__testmultiplegenomes.RAST.CDS.3795.
- GTP + Cytidine → H+ + GDP + CMP in the cytosol. GTP cytidine 5 phosphotransferase (EC 2.7.1.-, 2.7.1.48), encoded by Lelliottia_amnigena_S30_bc30__testmultiplegenomes.RAST.CDS.3795.
- H2O + H+ + Cytidine → Ammonium + Uridine in the cytosol. Cytidine aminohydrolase (EC 3.5.4.5), encoded by Lelliottia_amnigena_S30_bc30__testmultiplegenomes.RAST.CDS.3706.
- ATP + H+ + CMP ⇌ ADP + CDP in the cytosol. ATP CMP phosphotransferase (EC 2.7.4.14, 2.7.4.25), encoded by Lelliottia_amnigena_S30_bc30__testmultiplegenomes.RAST.CDS.675.
- H2O + CDP → 2 H+ + Phosphate + CMP in the cytosol. CDP phosphohydrolase (EC 3.6.1.5, 3.6.1.6), encoded by Lelliottia_amnigena_S30_bc30__testmultiplegenomes.RAST.CDS.1989.
- 2 ATP + H2O + L-Glutamine + Bicarbonate → 2 H+ + 2 ADP + Phosphate + L-Glutamate + Carbamoyl phosphate in the cytosol. hydrogen carbonate L glutamine amido ligase ADP forming carbamate phosphorylating (EC 6.3.5.5), encoded by Lelliottia_amnigena_S30_bc30__testmultiplegenomes.RAST.CDS.1474 and Lelliottia_amnigena_S30_bc30__testmultiplegenomes.RAST.CDS.1475.
- Carbamoyl phosphate + L-Aspartate → H+ + Phosphate + N-Carbamoyl-L-aspartate in the cytosol. carbamoyl phosphate L aspartate carbamoyltransferase (EC 2.1.3.2), encoded by Lelliottia_amnigena_S30_bc30__testmultiplegenomes.RAST.CDS.1643 or Lelliottia_amnigena_S30_bc30__testmultiplegenomes.RAST.CDS.1644.
- H2O + dhor_S ⇌ H+ + N-Carbamoyl-L-aspartate in the cytosol. S dihydroorotate amidohydrolase (EC 3.5.2.3), encoded by Lelliottia_amnigena_S30_bc30__testmultiplegenomes.RAST.CDS.523.
- H2O + H+ + 5mtc → Ammonium + Thymine in the cytosol. 5 Methylcytosine aminohydrolase (EC 3.5.4.1), encoded by Lelliottia_amnigena_S30_bc30__testmultiplegenomes.RAST.CDS.2547.
- H2O + DCMP → Phosphate + Deoxycytidine in the cytosol. 2 Deoxycytidine 5 monophosphate phosphohydrolase (EC 3.1.3.-, 3.1.3.5), encoded by Lelliottia_amnigena_S30_bc30__testmultiplegenomes.RAST.CDS.3171 or (Lelliottia_amnigena_S30_bc30__testmultiplegenomes.RAST.CDS.1123 or Lelliottia_amnigena_S30_bc30__testmultiplegenomes.RAST.CDS.707 or Lelliottia_amnigena_S30_bc30__testmultiplegenomes.RAST.CDS.708) or (Lelliottia_amnigena_S30_bc30__testmultiplegenomes.RAST.CDS.3468 or Lelliottia_amnigena_S30_bc30__testmultiplegenomes.RAST.CDS.3171 or Lelliottia_amnigena_S30_bc30__testmultiplegenomes.RAST.CDS.2304).
- H2O + H+ + Deoxycytidine → Ammonium + Deoxyuridine in the cytosol. Deoxycytidine aminohydrolase (EC 3.5.4.14, 3.5.4.5), encoded by Lelliottia_amnigena_S30_bc30__testmultiplegenomes.RAST.CDS.3706.
- 5-Phospho-alpha-D-ribose 1-diphosphate + Orotate → H+ + Diphosphate + Orotidine 5'-phosphate in the cytosol. Orotidine 5 phosphate diphosphate phospho alpha D ribosyl transferase (EC 2.4.2.10), encoded by Lelliottia_amnigena_S30_bc30__testmultiplegenomes.RAST.CDS.2015.
- H+ + Orotidine 5'-phosphate → CO2 + UMP in the cytosol. orotidine 5 phosphate carboxy lyase UMP forming (EC 4.1.1.23), encoded by Lelliottia_amnigena_S30_bc30__testmultiplegenomes.RAST.CDS.4359.
- H2O + 2',3'-Cyclic UMP → H+ + 3 UMP in the cytosol. 2 3 Cyclic UMP 3 nucleotidohydrolase (EC 3.1.4.16), encoded by Lelliottia_amnigena_S30_bc30__testmultiplegenomes.RAST.CDS.1698.
- H2O + 2',3'-Cyclic CMP → H+ + 3 CMP in the cytosol. 2 3 Cyclic CMP 3 nucleotidohydrolase (EC 3.1.4.16), encoded by Lelliottia_amnigena_S30_bc30__testmultiplegenomes.RAST.CDS.1698.